Guanine degradation in Agromyces seonyuensis

Class: Purine metabolism. Proteins placed by automatic annotation (unreviewed entries).

Sub-pathway: xanthine from guanine
Step 1 of 1: guanine deaminase (EC 3.5.4.3). Genes: guaD (GB864_01505, A0A6I4NSX6)
  guanine + H2O + H(+) = xanthine + NH4(+) [RHEA:14665]
